A KEGG organism pathway
Organism: Bacillus tequilensis (Prokaryotes > Bacteria > Bacilli > Bacillus)
Genes are placed on KEGG's reference pathway by orthology. The organism may not use every step.

Reaction sequence 1 (genes listed for only part of it):
Step 1: Acetyl-CoA + Oxaloacetate <=> Citrate. Citrate + CoA <=> Acetyl-CoA + H2O + Oxaloacetate (R00351, EC 2.3.3.1, 2.3.3.5). Catalysed by citrate synthase: G4P54_05025, mmgD (G4P54_12635), citZ (G4P54_14845).
Step 2: Citrate <=> cis-Aconitate. Citrate <=> cis-Aconitate + H2O (R01325, EC 4.2.1.3). Catalysed by aconitate hydratase: acnA (G4P54_10255).
Step 3: cis-Aconitate <=> Isocitrate. Isocitrate <=> cis-Aconitate + H2O (R01900, EC 4.2.1.3). Catalysed by aconitate hydratase: acnA.
Step 4: Isocitrate => Glyoxylate. Reaction R00479. No gene is listed for this step.
Step 5: Acetyl-CoA + Glyoxylate => (S)-Malate. Reaction R00472 or R00473 then R10612. No gene is listed for this step.
Step 6: (S)-Malate <=> Oxaloacetate. (S)-Malate + NAD+ <=> Oxaloacetate + NADH + H+ (R00342, EC 1.1.1.37). Catalysed by malate dehydrogenase: mdh (G4P54_14835).

Further reactions:
Acetyl-CoA => Acetoacetyl-CoA. 2 Acetyl-CoA <=> CoA + Acetoacetyl-CoA (R00238, EC 2.3.1.9). Catalysed by acetyl-CoA C-acetyltransferase: G4P54_05490, G4P54_12650.
(2S)-Ethylmalonyl-CoA <=> (2R)-Ethylmalonyl-CoA (R09979, EC 5.1.99.1). Catalysed by methylmalonyl-CoA/ethylmalonyl-CoA epimerase: mce (G4P54_12525).
Propanoyl-CoA => (S)-Methylmalonyl-CoA. ATP + Propanoyl-CoA + HCO3- <=> ADP + Orthophosphate + (S)-Methylmalonyl-CoA (R01859, EC 6.4.1.3). Catalysed by propionyl-CoA carboxylase beta subunit: G4P54_12520.
(S)-Methylmalonyl-CoA => (R)-Methylmalonyl-CoA. (R)-Methylmalonyl-CoA <=> (S)-Methylmalonyl-CoA (R02765, EC 5.1.99.1). Catalysed by methylmalonyl-CoA/ethylmalonyl-CoA epimerase: mce.
Glycolate + Oxygen <=> Glyoxylate + Hydrogen peroxide (R00475, EC 1.1.3.15). Catalysed by glycolate dehydrogenase FAD-linked subunit: glcD (G4P54_14615); glycolate dehydrogenase iron-sulfur subunit: G4P54_14620.
Hydrogen peroxide => Oxygen. 2 Hydrogen peroxide <=> Oxygen + 2 H2O (R00009, EC 1.11.1.6). Catalysed by catalase: G4P54_04700, G4P54_19880, G4P54_20070.
Glycine => L-Serine. 5,10-Methylenetetrahydrofolate + Glycine + H2O <=> Tetrahydrofolate + L-Serine (R00945, EC 2.1.2.1). Catalysed by glycine hydroxymethyltransferase: glyA (G4P54_19025).
Hydroxypyruvate => D-Glycerate. D-Glycerate + NAD+ <=> Hydroxypyruvate + NADH + H+ (R01388, EC 1.1.1.81). Catalysed by glyoxylate/hydroxypyruvate/2-ketogluconate reductase: G4P54_17815.
Hydroxypyruvate => D-Glycerate. D-Glycerate + NADP+ <=> Hydroxypyruvate + NADPH + H+ (R01392, EC 1.1.1.79, 1.1.1.81). Catalysed by glyoxylate/hydroxypyruvate/2-ketogluconate reductase: G4P54_17815.
Glycine => Ammonia. Glycine + Tetrahydrofolate + NAD+ <=> 5,10-Methylenetetrahydrofolate + Ammonia + CO2 + NADH + H+ (R01221, EC 1.4.1.27). Catalysed by glycine cleavage system P protein (glycine dehydrogenase) subunit 1: G4P54_12855; glycine cleavage system P protein (glycine dehydrogenase) subunit 2: G4P54_12850; dihydrolipoyl dehydrogenase: lpdA (G4P54_04240), lpdA (G4P54_07645), lpdA (G4P54_12595); glycine cleavage system T protein (aminomethyltransferase): gcvT (G4P54_12860); glycine cleavage system H protein: gcvH (G4P54_16805).
Oxalate => Formate. Oxalate <=> Formate + CO2 (R00522, EC 4.1.1.2). Catalysed by oxalate decarboxylase: oxdD (G4P54_10720), oxdC (G4P54_17050).
Formate <=> CO2. Formate + NAD+ <=> H+ + CO2 + NADH (R00519, EC 1.17.1.9). Catalysed by formate dehydrogenase major subunit: fdhF (G4P54_06430), fdhF (G4P54_13860).
Glycolate <=> Glyoxylate. Glycolate + NADP+ <=> Glyoxylate + NADPH + H+ (R00465, EC 1.1.1.79). Catalysed by glyoxylate/hydroxypyruvate/2-ketogluconate reductase: G4P54_17815.
Glycolate => Glyoxylate. Glycolate + Acceptor <=> Glyoxylate + Reduced acceptor (R00476, EC 1.1.99.14). Catalysed by glycolate dehydrogenase FAD-linked subunit: glcD; glycolate dehydrogenase iron-sulfur subunit: G4P54_14620.
L-Glutamate => L-Glutamine. ATP + L-Glutamate + Ammonia <=> ADP + Orthophosphate + L-Glutamine (R00253, EC 6.3.1.2). Catalysed by glutamine synthetase: glnA (G4P54_10000).
D-Glycerate => 2-Phospho-D-glycerate. D-Glycerate + ATP <=> 2-Phospho-D-glycerate + ADP (R08572, EC 2.7.1.165). Catalysed by glycerate 2-kinase: G4P54_20510.
Acetate => Acetyl-CoA. ATP + Acetate + CoA <=> AMP + Diphosphate + Acetyl-CoA (R00235, EC 6.2.1.1). Catalysed by acetyl-CoA synthetase: G4P54_15060, acsA (G4P54_15125).
N-Formylderivatives => Formate. 10-Formyltetrahydrofolate + H2O <=> Formate + Tetrahydrofolate (R00944, EC 3.5.1.10). Catalysed by formyltetrahydrofolate deformylase: purU (G4P54_06890).
meso-Tartaric acid <=> 2-Hydroxy-3-oxosuccinate. meso-Tartaric acid + NAD+ <=> 2-Hydroxy-3-oxosuccinate + NADH + H+ (R02545, EC 1.1.1.93). Catalysed by tartrate dehydrogenase/decarboxylase / D-malate dehydrogenase: G4P54_02195.
(R,R)-Tartaric acid <=> 2-Hydroxy-3-oxosuccinate. (R,R)-Tartaric acid + NAD+ <=> 2-Hydroxy-3-oxosuccinate + NADH + H+ (R06180, EC 1.1.1.93). Catalysed by tartrate dehydrogenase/decarboxylase / D-malate dehydrogenase: G4P54_02195.

Compounds on the reference map, across all species:
Oxygen; CO2; Ammonia; Pyruvate; Acetyl-CoA; L-Glutamate; 2-Oxoglutarate; Hydrogen peroxide; Acetate; Oxaloacetate; Glycine; Succinate; Glyoxylate; Formate; L-Glutamine; L-Serine; Succinyl-CoA; Propanoyl-CoA; Glycerone phosphate; Butanoyl-CoA; (S)-Malate; Citrate; Glycolate; Hydroxypyruvate; 3-Phospho-D-glycerate; Oxalate; D-Glycerate; Glycolaldehyde; Isocitrate; Oxalyl-CoA; Acetoacetyl-CoA; cis-Aconitate; meso-Tartaric acid; 2-Phospho-D-glycerate; (S)-Methylmalonyl-CoA; Formyl-CoA; Crotonoyl-CoA; Pentanoyl-CoA; (R,R)-Tartaric acid; Dihydroxyfumarate; 2-Phosphoglycolate; 4-Hydroxy-2-oxoglutarate; 2-Hydroxy-3-oxopropanoate; D-Ribulose 1,5-bisphosphate; (R)-Methylmalonyl-CoA; Ethylene glycol; Mesaconate; 3-Ethylmalate; 3-Oxalomalate; 3-Propylmalate; Formyl phosphate; 2-Hydroxy-3-oxoadipate; 2-Hydroxy-3-oxosuccinate; trans-2,3-Epoxysuccinate; (R)-3-Hydroxybutanoyl-CoA; L-threo-3-Methylaspartate; L-Malyl-CoA; L-erythro-3-Methylmalyl-CoA; 2-Methylfumaryl-CoA; N-Formylderivatives; (2S)-Ethylmalonyl-CoA; (2S)-Methylsuccinyl-CoA; (2R)-Ethylmalonyl-CoA; D-Ribulose 1-phosphate

Name of this pathway: Glyoxylate and dicarboxylate metabolism - Bacillus tequilensis
KEGG pathway bteq00630
Class: Metabolism > Carbohydrate metabolism

Modules complete in this genome:
Glycine cleavage system (M00621)

Related pathways:
Glycolysis / Gluconeogenesis; Citrate cycle (TCA cycle); Pentose phosphate pathway; Ascorbate and aldarate metabolism; Fatty acid degradation; Purine metabolism; Alanine, aspartate and glutamate metabolism; Glycine, serine and threonine metabolism; Pyruvate metabolism; Carbon fixation by Calvin cycle; Vitamin B6 metabolism; Nitrogen metabolism
